# Vitamin B6 metabolism - Tessaracoccus flavescens
KEGG pathway tfa00750
Organism: Tessaracoccus flavescens (Prokaryotes > Bacteria > Actinomycetota > Tessaracoccus)
Projected from a reference pathway through KEGG orthologs, so not all of it need apply to this organism.
Class: Metabolism > Metabolism of cofactors and vitamins

Reactions
2-Oxo-3-hydroxy-4-phosphobutanoate <=> O-Phospho-4-hydroxy-L-threonine. O-Phospho-4-hydroxy-L-threonine + 2-Oxoglutarate <=> 2-Oxo-3-hydroxy-4-phosphobutanoate + L-Glutamate (R05085, EC 2.6.1.52). Catalysed by phosphoserine aminotransferase: BW733_11350.
Pyridoxine phosphate => Pyridoxal phosphate. Pyridoxine phosphate + Oxygen <=> Hydrogen peroxide + Pyridoxal phosphate (R00278, EC 1.4.3.5). Catalysed by pyridoxamine 5'-phosphate oxidase: BW733_10465.
O-Phospho-4-hydroxy-L-threonine => 4-Hydroxy-L-threonine. O-Phospho-4-hydroxy-L-threonine + H2O <=> 4-Hydroxy-L-threonine + Orthophosphate (R05086, EC 4.2.3.1). Catalysed by threonine synthase: BW733_05650.
Pyridoxine <=> Pyridoxal. Pyridoxine + NADP+ <=> Pyridoxal + NADPH + H+ (R01708, EC 1.1.1.65). Catalysed by pyridoxine 4-dehydrogenase: BW733_00955.
Pyridoxal => Pyridoxal phosphate. ATP + Pyridoxal <=> ADP + Pyridoxal phosphate (R00174, EC 2.7.1.35). Catalysed by pyridoxine kinase: BW733_17395, BW733_16930.
Pyridoxine <=> Pyridoxal. Pyridoxine + Oxygen <=> Pyridoxal + Hydrogen peroxide (R01711, EC 1.4.3.5). Catalysed by pyridoxamine 5'-phosphate oxidase: BW733_10465.
Pyridoxine => Pyridoxine phosphate. ATP + Pyridoxine <=> ADP + Pyridoxine phosphate (R01909, EC 2.7.1.35). Catalysed by pyridoxine kinase: BW733_17395, BW733_16930.
Pyridoxamine phosphate => Pyridoxal phosphate. Pyridoxamine phosphate + H2O + Oxygen <=> Pyridoxal phosphate + Ammonia + Hydrogen peroxide (R00277, EC 1.4.3.5). Catalysed by pyridoxamine 5'-phosphate oxidase: BW733_10465.
Pyridoxamine <=> Pyridoxal. Pyridoxamine + H2O + Oxygen <=> Pyridoxal + Ammonia + Hydrogen peroxide (R01710, EC 1.4.3.5). Catalysed by pyridoxamine 5'-phosphate oxidase: BW733_10465.
Pyridoxamine => Pyridoxamine phosphate. ATP + Pyridoxamine <=> ADP + Pyridoxamine phosphate (R02493, EC 2.7.1.35). Catalysed by pyridoxine kinase: BW733_17395, BW733_16930.
